# Taurine and hypotaurine metabolism - Citrobacter farmeri
KEGG pathway cfar00430
Organism: Citrobacter farmeri (Prokaryotes > Bacteria > Enterobacteria > Citrobacter)
The steps and any description are KEGG's general ones. This genome's genes are matched to them by orthology.
Class: Metabolism > Metabolism of other amino acids

[Phosphate acetyltransferase-acetate kinase pathway, acetyl-CoA => acetate (module M00579, complete in this genome)]
Step 1: Acetyl-CoA <=> Acetyl phosphate. Acetyl-CoA + Orthophosphate <=> CoA + Acetyl phosphate (R00230, EC 2.3.1.8). Catalysed by phosphate acetyltransferase: CI104_17595.
Step 2: Acetyl phosphate <=> Acetate. ATP + Acetate <=> ADP + Acetyl phosphate (R00315, EC 2.7.2.1). Catalysed by acetate kinase: CI104_17590.

[Further reactions]
Taurine => 5-L-Glutamyl-taurine. (5-L-Glutamyl)-peptide + Taurine <=> Peptide + 5-L-Glutamyl-taurine (R01687, EC 2.3.2.2). Catalysed by gamma-glutamyltranspeptidase / glutathione hydrolase: CI104_01500.
Taurine => Aminoacetaldehyde + Sulfite. Taurine + 2-Oxoglutarate + Oxygen <=> Sulfite + Aminoacetaldehyde + Succinate + CO2 (R05320, EC 1.14.11.17). Catalysed by taurine dioxygenase: CI104_05990.

[Compounds on the reference map, across all species]
Pyruvate; Acetyl-CoA; L-Glutamate; 2-Oxoglutarate; Acetate; L-Alanine; Acetaldehyde; Sulfite; L-Cysteine; Acetyl phosphate; Taurine; L-Cysteate; Hypotaurine; Sulfoacetaldehyde; 3-Sulfino-L-alanine; Cysteamine; Taurocyamine; N-Phosphotaurocyamine; Taurocholate; 2-Hydroxyethanesulfonate; 5-L-Glutamyl-taurine; Aminoacetaldehyde; Sulfoacetate; Sulfoacetyl-CoA

[Modules complete in this genome]
Phosphate acetyltransferase-acetate kinase pathway, acetyl-CoA => acetate (M00579)

[Related pathways]
Cysteine and methionine metabolism; Cyanoamino acid metabolism; Glutathione metabolism; Pyruvate metabolism; Sulfur metabolism
